FMN biosynthesis in Pseudooctadecabacter jejudonensis

Class: Cofactor biosynthesis. Proteins placed by automatic annotation (unreviewed entries).

Sub-pathway: FMN from riboflavin (ATP route)
Step 1 of 1: riboflavin kinase (EC 2.7.1.26); FAD synthase (EC 2.7.7.2). Genes: ribF (PSJ8397_02646, A0A1Y5T2D7)
  riboflavin + ATP = FMN + ADP + H(+) [RHEA:14357]
  FMN + ATP + H(+) = FAD + diphosphate [RHEA:17237]
